# Kcnk18
Organism: Rattus norvegicus (translated from human by orthology)
Evidence: text mining, prediction, high-throughput screens or automatic expansion of pathway diagrams; not curated as such by hand
Identifier: Q6Q1P3
Protein name: Potassium channel subfamily K member 18

Text-mined or predicted regulation:
Transcription factors without a cited paper, each regulates transcription of Kcnk18: A0A8I5ZMQ8, Egr1, Ets1, Fos, Foxp1, Hnf4a, Tfap2c, Tp53 [PAZAR, DoRothEA confidence D]